Translation factors in Nitrospina watsonii 347

Genome GCF_946900835.1 (Other_Bacteria); 10 of 21 orthologous groups present.

- TufA, Translation elongation factor EF-Tu, a GTPase (COG0050): QML71_RS12565 (WP_282012274.1, 396 aa)
- Pth, Peptidyl-tRNA hydrolase (COG0193; EC 3.1.1.29): QML71_RS13340 (WP_282012420.1, 189 aa)
  an N-acyl-L-alpha-aminoacyl-tRNA + H2O = an N-acyl-L-amino acid + a tRNA + H(+)
- PrfA, Protein chain release factor RF1 (COG0216): QML71_RS12395 (WP_282012245.1, 357 aa)
- Efp, Translation elongation factor P (EF-P)/translation initiation factor 5A (eIF-5A) (COG0231): QML71_RS11240 (WP_282012022.1, 191 aa)
- Tsf, Translation elongation factor EF-Ts (COG0264): QML71_RS00475 (WP_282009929.1, 197 aa)
- InfC, Translation initiation factor IF-3 (COG0290): QML71_RS00345 (WP_282012566.1, 183 aa)
- InfA, Translation initiation factor IF-1 (COG0361): QML71_RS12450 (WP_005007695.1, 72 aa)
- FusA, Translation elongation factor EF-G, a GTPase (COG0480): QML71_RS05575 (WP_282010921.1, 696 aa), QML71_RS12570 (WP_282012275.1, 700 aa)
- InfB, Translation initiation factor IF-2, a GTPase (COG0532): QML71_RS05145 (WP_282010838.1, 824 aa)
- PrfB, Protein chain release factor PrfB (COG1186): QML71_RS01890 (WP_282010204.1, 367 aa)
Not found in this genome: SUI1 (COG0023), SUI2 (COG1093), GCD2 (COG1184), eRF1 (COG1503), GCD7 (COG1601), TIF6 (COG1976), EFB1 (COG2092), SelB (COG3276), PrfC (COG4108), TEF1 (COG5256), GCD11 (COG5257)
